A KEGG organism pathway
Organism: Corynebacterium glutamicum ATCC 13032 (Bielefeld) (Prokaryotes > Bacteria > Actinomycetota > Corynebacterium)
Projected from a reference pathway through KEGG orthologs, so not all of it need apply to this organism.

## Genes
  nanH (cg1756): SECRETED SIALIDASE [K01186; EC 3.2.1.18]
  cg1754: putative membrane protein [K01186; EC 3.2.1.18]

Name of this pathway: Other glycan degradation - Corynebacterium glutamicum ATCC 13032 (Bielefeld)
KEGG pathway cgb00511
Class: Metabolism > Glycan biosynthesis and metabolism
